Sme2.5_05675.1_g00001.1 targets
Solanum melongena, PlantRegMap

Method: promoter scan with the factor's binding motif, no further support

Genes with the motif in their promoter (696):
Sme2.5_00418.1_g00004.1, Sme2.5_00760.1_g00005.1, Sme2.5_03199.1_g00007.1, Sme2.5_06636.1_g00003.1, Sme2.5_16730.1_g00001.1, Sme2.5_06992.1_g00002.1, Sme2.5_01149.1_g00007.1, Sme2.5_00229.1_g00014.1, Sme2.5_00232.1_g00005.1, Sme2.5_01598.1_g00012.1, Sme2.5_31155.1_g00001.1, Sme2.5_00033.1_g00018.1, Sme2.5_01224.1_g00009.1, Sme2.5_05426.1_g00004.1, Sme2.5_02534.1_g00002.1, Sme2.5_00266.1_g00005.1, Sme2.5_15466.1_g00001.1, Sme2.5_00557.1_g00011.1, Sme2.5_16641.1_g00002.1, Sme2.5_03194.1_g00006.1, Sme2.5_05775.1_g00005.1, Sme2.5_06380.1_g00005.1, Sme2.5_32617.1_g00001.1, Sme2.5_04372.1_g00003.1, Sme2.5_01992.1_g00009.1,
Sme2.5_02313.1_g00007.1, Sme2.5_01463.1_g00007.1, Sme2.5_01297.1_g00004.1, Sme2.5_09188.1_g00002.1, Sme2.5_01087.1_g00006.1, Sme2.5_00787.1_g00011.1, Sme2.5_17159.1_g00001.1, Sme2.5_11490.1_g00001.1, Sme2.5_31306.1_g00001.1, Sme2.5_05422.1_g00003.1, Sme2.5_00577.1_g00007.1, Sme2.5_11381.1_g00003.1, Sme2.5_00083.1_g00008.1, Sme2.5_10974.1_g00002.1, Sme2.5_01187.1_g00007.1, Sme2.5_18525.1_g00001.1, Sme2.5_00425.1_g00008.1, Sme2.5_00479.1_g00007.1, Sme2.5_04951.1_g00009.1, Sme2.5_02595.1_g00002.1, Sme2.5_13492.1_g00001.1, Sme2.5_08073.1_g00002.1, Sme2.5_00225.1_g00004.1, Sme2.5_33735.1_g00001.1, Sme2.5_01770.1_g00007.1,
Sme2.5_00861.1_g00013.1, Sme2.5_02194.1_g00007.1, Sme2.5_29882.1_g00001.1, Sme2.5_32067.1_g00001.1, Sme2.5_03349.1_g00004.1, Sme2.5_07404.1_g00003.1, Sme2.5_02847.1_g00007.1, Sme2.5_00264.1_g00012.1, Sme2.5_08404.1_g00003.1, Sme2.5_15608.1_g00001.1, Sme2.5_05302.1_g00007.1, Sme2.5_05572.1_g00004.1, Sme2.5_04482.1_g00002.1, Sme2.5_04569.1_g00005.1, Sme2.5_13478.1_g00002.1, Sme2.5_05529.1_g00005.1, Sme2.5_15185.1_g00002.1, Sme2.5_00029.1_g00032.1, Sme2.5_02284.1_g00011.1, Sme2.5_04733.1_g00002.1, Sme2.5_19345.1_g00001.1, Sme2.5_02183.1_g00001.1, Sme2.5_01805.1_g00003.1, Sme2.5_07224.1_g00002.1, Sme2.5_01609.1_g00007.1,
Sme2.5_02652.1_g00004.1, Sme2.5_01191.1_g00010.1, Sme2.5_00337.1_g00010.1, Sme2.5_02159.1_g00002.1, Sme2.5_16707.1_g00001.1, Sme2.5_01305.1_g00005.1, Sme2.5_05128.1_g00003.1, Sme2.5_03927.1_g00005.1, Sme2.5_01070.1_g00007.1, Sme2.5_06433.1_g00005.1, Sme2.5_08917.1_g00003.1, Sme2.5_04639.1_g00002.1, Sme2.5_00912.1_g00011.1, Sme2.5_01104.1_g00002.1, Sme2.5_06689.1_g00002.1, Sme2.5_11814.1_g00001.1, Sme2.5_01369.1_g00009.1, Sme2.5_04246.1_g00001.1, Sme2.5_00960.1_g00003.1, Sme2.5_00185.1_g00005.1, Sme2.5_10320.1_g00006.1, Sme2.5_11016.1_g00001.1, Sme2.5_12701.1_g00001.1, Sme2.5_05255.1_g00002.1, Sme2.5_00314.1_g00003.1,
Sme2.5_03188.1_g00002.1, Sme2.5_02057.1_g00008.1, Sme2.5_15427.1_g00001.1, Sme2.5_00314.1_g00004.1, Sme2.5_21454.1_g00001.1, Sme2.5_09641.1_g00003.1, Sme2.5_02214.1_g00001.1, Sme2.5_07973.1_g00001.1, Sme2.5_00624.1_g00011.1, Sme2.5_09003.1_g00002.1, Sme2.5_08133.1_g00001.1, Sme2.5_14900.1_g00002.1, Sme2.5_11982.1_g00001.1, Sme2.5_02409.1_g00004.1, Sme2.5_06261.1_g00005.1, Sme2.5_00369.1_g00012.1, Sme2.5_00266.1_g00008.1, Sme2.5_01143.1_g00008.1, Sme2.5_00960.1_g00010.1, Sme2.5_02678.1_g00002.1, Sme2.5_13264.1_g00002.1, Sme2.5_05672.1_g00003.1, Sme2.5_00734.1_g00009.1, Sme2.5_03655.1_g00007.1, Sme2.5_05891.1_g00002.1,
Sme2.5_00361.1_g00012.1, Sme2.5_04083.1_g00002.1, Sme2.5_04781.1_g00015.1, Sme2.5_01419.1_g00004.1, Sme2.5_22767.1_g00001.1, Sme2.5_00112.1_g00035.1, Sme2.5_00796.1_g00010.1, Sme2.5_16389.1_g00001.1, Sme2.5_01277.1_g00007.1, Sme2.5_01163.1_g00006.1, Sme2.5_18343.1_g00001.1, Sme2.5_08413.1_g00003.1, Sme2.5_13846.1_g00002.1, Sme2.5_03301.1_g00003.1, Sme2.5_02195.1_g00012.1, Sme2.5_13826.1_g00001.1, Sme2.5_00818.1_g00014.1, Sme2.5_03936.1_g00011.1, Sme2.5_03988.1_g00002.1, Sme2.5_20991.1_g00001.1, Sme2.5_00163.1_g00010.1, Sme2.5_20452.1_g00001.1, Sme2.5_25488.1_g00001.1, Sme2.5_04126.1_g00002.1, Sme2.5_01730.1_g00014.1,
Sme2.5_00863.1_g00003.1, Sme2.5_00723.1_g00014.1, Sme2.5_00058.1_g00024.1, Sme2.5_02028.1_g00014.1, Sme2.5_01222.1_g00008.1, Sme2.5_10022.1_g00001.1, Sme2.5_02813.1_g00002.1, Sme2.5_15424.1_g00002.1, Sme2.5_04954.1_g00001.1, Sme2.5_01320.1_g00004.1, Sme2.5_01705.1_g00008.1, Sme2.5_03526.1_g00002.1, Sme2.5_16368.1_g00001.1, Sme2.5_00168.1_g00006.1, Sme2.5_03244.1_g00008.1, Sme2.5_04555.1_g00001.1, Sme2.5_21301.1_g00001.1, Sme2.5_04502.1_g00006.1, Sme2.5_00906.1_g00010.1, Sme2.5_00658.1_g00014.1, Sme2.5_01368.1_g00002.1, Sme2.5_23307.1_g00001.1, Sme2.5_02040.1_g00003.1, Sme2.5_05601.1_g00003.1, Sme2.5_12227.1_g00001.1,
Sme2.5_12708.1_g00003.1, Sme2.5_08917.1_g00001.1, Sme2.5_02809.1_g00007.1, Sme2.5_04597.1_g00004.1, Sme2.5_03841.1_g00002.1, Sme2.5_00224.1_g00013.1, Sme2.5_02143.1_g00004.1, Sme2.5_17828.1_g00001.1, Sme2.5_02013.1_g00003.1, Sme2.5_02708.1_g00008.1, Sme2.5_01316.1_g00001.1, Sme2.5_01022.1_g00011.1, Sme2.5_08993.1_g00006.1, Sme2.5_09314.1_g00001.1, Sme2.5_00407.1_g00006.1, Sme2.5_05445.1_g00001.1, Sme2.5_04290.1_g00001.1, Sme2.5_02533.1_g00006.1, Sme2.5_04100.1_g00001.1, Sme2.5_02084.1_g00012.1, Sme2.5_06674.1_g00004.1, Sme2.5_04776.1_g00006.1, Sme2.5_00251.1_g00002.1, Sme2.5_00328.1_g00022.1, Sme2.5_00040.1_g00015.1,
Sme2.5_04738.1_g00005.1, Sme2.5_01120.1_g00006.1, Sme2.5_25778.1_g00001.1, Sme2.5_03188.1_g00003.1, Sme2.5_03270.1_g00001.1, Sme2.5_10487.1_g00001.1, Sme2.5_00327.1_g00005.1, Sme2.5_09324.1_g00003.1, Sme2.5_13407.1_g00002.1, Sme2.5_06056.1_g00001.1, Sme2.5_00392.1_g00020.1, Sme2.5_07777.1_g00002.1, Sme2.5_16949.1_g00002.1, Sme2.5_01062.1_g00010.1, Sme2.5_01283.1_g00001.1, Sme2.5_05962.1_g00002.1, Sme2.5_04375.1_g00012.1, Sme2.5_02245.1_g00006.1, Sme2.5_29181.1_g00001.1, Sme2.5_01005.1_g00012.1, Sme2.5_00952.1_g00003.1, Sme2.5_02130.1_g00004.1, Sme2.5_00666.1_g00009.1, Sme2.5_09666.1_g00001.1, Sme2.5_07473.1_g00003.1,
Sme2.5_28435.1_g00001.1, Sme2.5_01462.1_g00017.1, Sme2.5_01685.1_g00007.1, Sme2.5_02017.1_g00006.1, Sme2.5_02791.1_g00004.1, Sme2.5_02583.1_g00006.1, Sme2.5_08251.1_g00002.1, Sme2.5_00025.1_g00006.1, Sme2.5_00967.1_g00017.1, Sme2.5_10131.1_g00002.1, Sme2.5_02720.1_g00005.1, Sme2.5_00588.1_g00009.1, Sme2.5_05769.1_g00002.1, Sme2.5_02678.1_g00003.1, Sme2.5_05149.1_g00006.1, Sme2.5_02162.1_g00001.1, Sme2.5_01513.1_g00003.1, Sme2.5_03800.1_g00003.1, Sme2.5_11890.1_g00001.1, Sme2.5_30227.1_g00001.1, Sme2.5_01765.1_g00003.1, Sme2.5_00179.1_g00016.1, Sme2.5_16373.1_g00001.1, Sme2.5_01016.1_g00005.1, Sme2.5_00570.1_g00009.1,
Sme2.5_00136.1_g00015.1, Sme2.5_01792.1_g00002.1, Sme2.5_01014.1_g00008.1, Sme2.5_01261.1_g00005.1, Sme2.5_06958.1_g00003.1, Sme2.5_00593.1_g00009.1, Sme2.5_00692.1_g00002.1, Sme2.5_03854.1_g00005.1, Sme2.5_01088.1_g00003.1, Sme2.5_07055.1_g00004.1, Sme2.5_00879.1_g00009.1, Sme2.5_25362.1_g00001.1, Sme2.5_06364.1_g00003.1, Sme2.5_04002.1_g00005.1, Sme2.5_00053.1_g00018.1, Sme2.5_09498.1_g00002.1, Sme2.5_00907.1_g00009.1, Sme2.5_03886.1_g00009.1, Sme2.5_00725.1_g00006.1, Sme2.5_04909.1_g00002.1, Sme2.5_00938.1_g00002.1, Sme2.5_00457.1_g00005.1, Sme2.5_05984.1_g00006.1, Sme2.5_04504.1_g00006.1, Sme2.5_22805.1_g00001.1,
Sme2.5_02768.1_g00002.1, Sme2.5_01583.1_g00014.1, Sme2.5_12534.1_g00002.1, Sme2.5_09743.1_g00002.1, Sme2.5_12547.1_g00002.1, Sme2.5_09917.1_g00001.1, Sme2.5_00754.1_g00004.1, Sme2.5_06282.1_g00004.1, Sme2.5_18020.1_g00001.1, Sme2.5_07236.1_g00001.1, Sme2.5_02145.1_g00007.1, Sme2.5_00013.1_g00002.1, Sme2.5_10402.1_g00007.1, Sme2.5_04225.1_g00001.1, Sme2.5_05232.1_g00005.1, Sme2.5_01971.1_g00003.1, Sme2.5_01937.1_g00011.1, Sme2.5_01070.1_g00006.1, Sme2.5_04415.1_g00003.1, Sme2.5_13185.1_g00001.1, Sme2.5_07136.1_g00004.1, Sme2.5_07052.1_g00003.1, Sme2.5_11356.1_g00001.1, Sme2.5_00999.1_g00010.1, Sme2.5_02606.1_g00004.1,
Sme2.5_23945.1_g00001.1, Sme2.5_03531.1_g00005.1, Sme2.5_03082.1_g00006.1, Sme2.5_08367.1_g00003.1, Sme2.5_08837.1_g00003.1, Sme2.5_12569.1_g00002.1, Sme2.5_00576.1_g00012.1, Sme2.5_03170.1_g00001.1, Sme2.5_00944.1_g00012.1, Sme2.5_02510.1_g00002.1, Sme2.5_02609.1_g00007.1, Sme2.5_00733.1_g00017.1, Sme2.5_06314.1_g00001.1, Sme2.5_04347.1_g00002.1, Sme2.5_05333.1_g00001.1, Sme2.5_00278.1_g00011.1, Sme2.5_12367.1_g00001.1, Sme2.5_02704.1_g00001.1, Sme2.5_00427.1_g00009.1, Sme2.5_00230.1_g00019.1, Sme2.5_02036.1_g00002.1, Sme2.5_00118.1_g00002.1, Sme2.5_00623.1_g00013.1, Sme2.5_00382.1_g00007.1, Sme2.5_16724.1_g00002.1,
Sme2.5_01411.1_g00009.1, Sme2.5_09792.1_g00005.1, Sme2.5_00265.1_g00010.1, Sme2.5_08945.1_g00001.1, Sme2.5_02465.1_g00005.1, Sme2.5_07513.1_g00002.1, Sme2.5_06438.1_g00002.1, Sme2.5_08460.1_g00003.1, Sme2.5_04411.1_g00003.1, Sme2.5_12304.1_g00003.1, Sme2.5_00716.1_g00009.1, Sme2.5_01680.1_g00005.1, Sme2.5_05979.1_g00003.1, Sme2.5_08127.1_g00001.1, Sme2.5_01996.1_g00001.1, Sme2.5_03129.1_g00005.1, Sme2.5_11273.1_g00002.1, Sme2.5_11932.1_g00004.1, Sme2.5_24753.1_g00001.1, Sme2.5_02054.1_g00004.1, Sme2.5_00189.1_g00018.1, Sme2.5_07793.1_g00001.1, Sme2.5_10546.1_g00002.1, Sme2.5_02993.1_g00001.1, Sme2.5_08367.1_g00004.1,
Sme2.5_07181.1_g00002.1, Sme2.5_24183.1_g00002.1, Sme2.5_08680.1_g00001.1, Sme2.5_02344.1_g00007.1, Sme2.5_00082.1_g00012.1, Sme2.5_09150.1_g00002.1, Sme2.5_26078.1_g00001.1, Sme2.5_15638.1_g00001.1, Sme2.5_01680.1_g00006.1, Sme2.5_00996.1_g00015.1, Sme2.5_02409.1_g00003.1, Sme2.5_12218.1_g00001.1, Sme2.5_12426.1_g00003.1, Sme2.5_11547.1_g00001.1, Sme2.5_05584.1_g00006.1, Sme2.5_05672.1_g00002.1, Sme2.5_01569.1_g00001.1, Sme2.5_19942.1_g00001.1, Sme2.5_02560.1_g00005.1, Sme2.5_08722.1_g00001.1, Sme2.5_00077.1_g00026.1, Sme2.5_05844.1_g00002.1, Sme2.5_02469.1_g00010.1, Sme2.5_01042.1_g00002.1, Sme2.5_09527.1_g00001.1,
Sme2.5_00216.1_g00008.1, Sme2.5_02064.1_g00001.1, Sme2.5_11520.1_g00002.1, Sme2.5_01730.1_g00013.1, Sme2.5_02547.1_g00002.1, Sme2.5_12620.1_g00001.1, Sme2.5_01450.1_g00006.1, Sme2.5_01209.1_g00009.1, Sme2.5_03767.1_g00002.1, Sme2.5_02536.1_g00015.1, Sme2.5_00101.1_g00008.1, Sme2.5_11441.1_g00003.1, Sme2.5_05796.1_g00005.1, Sme2.5_04542.1_g00004.1, Sme2.5_00864.1_g00012.1, Sme2.5_01025.1_g00002.1, Sme2.5_00279.1_g00015.1, Sme2.5_30988.1_g00001.1, Sme2.5_08401.1_g00004.1, Sme2.5_04410.1_g00008.1, Sme2.5_05178.1_g00002.1, Sme2.5_01228.1_g00013.1, Sme2.5_02486.1_g00012.1, Sme2.5_04671.1_g00001.1, Sme2.5_00645.1_g00006.1,
Sme2.5_01907.1_g00003.1, Sme2.5_01235.1_g00017.1, Sme2.5_08737.1_g00001.1, Sme2.5_01444.1_g00003.1, Sme2.5_04670.1_g00005.1, Sme2.5_04312.1_g00007.1, Sme2.5_00961.1_g00003.1, Sme2.5_09448.1_g00004.1, Sme2.5_05231.1_g00001.1, Sme2.5_17378.1_g00002.1, Sme2.5_12813.1_g00001.1, Sme2.5_31320.1_g00001.1, Sme2.5_02503.1_g00013.1, Sme2.5_00248.1_g00011.1, Sme2.5_02085.1_g00005.1, Sme2.5_24737.1_g00001.1, Sme2.5_00398.1_g00003.1, Sme2.5_03507.1_g00005.1, Sme2.5_06147.1_g00001.1, Sme2.5_05185.1_g00005.1, Sme2.5_03132.1_g00002.1, Sme2.5_08247.1_g00001.1, Sme2.5_05255.1_g00001.1, Sme2.5_08035.1_g00002.1, Sme2.5_03451.1_g00003.1,
Sme2.5_11651.1_g00001.1, Sme2.5_01952.1_g00007.1, Sme2.5_17018.1_g00001.1, Sme2.5_06224.1_g00004.1, Sme2.5_03580.1_g00005.1, Sme2.5_02556.1_g00002.1, Sme2.5_01189.1_g00010.1, Sme2.5_11273.1_g00003.1, Sme2.5_04781.1_g00010.1, Sme2.5_01660.1_g00005.1, Sme2.5_03170.1_g00002.1, Sme2.5_01911.1_g00007.1, Sme2.5_12378.1_g00002.1, Sme2.5_03184.1_g00002.1, Sme2.5_00382.1_g00009.1, Sme2.5_05722.1_g00002.1, Sme2.5_02312.1_g00009.1, Sme2.5_03293.1_g00007.1, Sme2.5_03145.1_g00005.1, Sme2.5_03470.1_g00006.1, Sme2.5_05086.1_g00004.1, Sme2.5_01788.1_g00002.1, Sme2.5_11515.1_g00003.1, Sme2.5_02582.1_g00002.1, Sme2.5_03368.1_g00003.1,
Sme2.5_15508.1_g00001.1, Sme2.5_12493.1_g00001.1, Sme2.5_00377.1_g00015.1, Sme2.5_00434.1_g00021.1, Sme2.5_00152.1_g00008.1, Sme2.5_04309.1_g00003.1, Sme2.5_08043.1_g00002.1, Sme2.5_09135.1_g00001.1, Sme2.5_00841.1_g00007.1, Sme2.5_07617.1_g00004.1, Sme2.5_12667.1_g00005.1, Sme2.5_00728.1_g00004.1, Sme2.5_09499.1_g00007.1, Sme2.5_04289.1_g00007.1, Sme2.5_04289.1_g00008.1, Sme2.5_00422.1_g00005.1, Sme2.5_15897.1_g00001.1, Sme2.5_03457.1_g00005.1, Sme2.5_00818.1_g00013.1, Sme2.5_09674.1_g00001.1, Sme2.5_14343.1_g00002.1, Sme2.5_03402.1_g00004.1, Sme2.5_12459.1_g00001.1, Sme2.5_01245.1_g00001.1, Sme2.5_05707.1_g00002.1,
Sme2.5_03331.1_g00006.1, Sme2.5_05624.1_g00001.1, Sme2.5_06219.1_g00002.1, Sme2.5_04100.1_g00005.1, Sme2.5_02751.1_g00003.1, Sme2.5_03172.1_g00004.1, Sme2.5_02606.1_g00005.1, Sme2.5_02026.1_g00003.1, Sme2.5_00465.1_g00005.1, Sme2.5_08787.1_g00001.1, Sme2.5_04465.1_g00003.1, Sme2.5_09837.1_g00003.1, Sme2.5_00109.1_g00005.1, Sme2.5_26042.1_g00001.1, Sme2.5_01176.1_g00011.1, Sme2.5_06224.1_g00003.1, Sme2.5_10974.1_g00001.1, Sme2.5_02747.1_g00006.1, Sme2.5_01635.1_g00004.1, Sme2.5_02025.1_g00003.1, Sme2.5_01125.1_g00002.1, Sme2.5_02044.1_g00006.1, Sme2.5_13725.1_g00001.1, Sme2.5_02425.1_g00005.1, Sme2.5_07937.1_g00002.1,
Sme2.5_00544.1_g00003.1, Sme2.5_01251.1_g00009.1, Sme2.5_16807.1_g00001.1, Sme2.5_00021.1_g00006.1, Sme2.5_05451.1_g00003.1, Sme2.5_01253.1_g00009.1, Sme2.5_05315.1_g00003.1, Sme2.5_03288.1_g00003.1, Sme2.5_05211.1_g00003.1, Sme2.5_30873.1_g00001.1, Sme2.5_02609.1_g00006.1, Sme2.5_02084.1_g00011.1, Sme2.5_10311.1_g00003.1, Sme2.5_04906.1_g00008.1, Sme2.5_10317.1_g00003.1, Sme2.5_00205.1_g00011.1, Sme2.5_04242.1_g00007.1, Sme2.5_00227.1_g00002.1, Sme2.5_06125.1_g00003.1, Sme2.5_06515.1_g00003.1, Sme2.5_26724.1_g00001.1, Sme2.5_07688.1_g00002.1, Sme2.5_03886.1_g00007.1, Sme2.5_00544.1_g00002.1, Sme2.5_29673.1_g00001.1,
Sme2.5_00804.1_g00012.1, Sme2.5_00109.1_g00004.1, Sme2.5_00273.1_g00014.1, Sme2.5_17486.1_g00001.1, Sme2.5_06735.1_g00004.1, Sme2.5_15013.1_g00001.1, Sme2.5_14155.1_g00001.1, Sme2.5_03647.1_g00003.1, Sme2.5_01821.1_g00007.1, Sme2.5_02247.1_g00006.1, Sme2.5_25854.1_g00001.1, Sme2.5_08253.1_g00003.1, Sme2.5_02291.1_g00008.1, Sme2.5_05892.1_g00003.1, Sme2.5_08655.1_g00004.1, Sme2.5_01635.1_g00007.1, Sme2.5_02041.1_g00002.1, Sme2.5_01214.1_g00001.1, Sme2.5_03437.1_g00003.1, Sme2.5_04238.1_g00003.1, Sme2.5_00873.1_g00012.1, Sme2.5_18857.1_g00001.1, Sme2.5_00676.1_g00012.1, Sme2.5_00703.1_g00016.1, Sme2.5_19309.1_g00001.1,
Sme2.5_02791.1_g00003.1, Sme2.5_12966.1_g00003.1, Sme2.5_00666.1_g00002.1, Sme2.5_02054.1_g00003.1, Sme2.5_02040.1_g00002.1, Sme2.5_01715.1_g00004.1, Sme2.5_11047.1_g00004.1, Sme2.5_04776.1_g00005.1, Sme2.5_16937.1_g00001.1, Sme2.5_00892.1_g00006.1, Sme2.5_03927.1_g00006.1, Sme2.5_00341.1_g00018.1, Sme2.5_08153.1_g00007.1, Sme2.5_04329.1_g00004.1, Sme2.5_03242.1_g00004.1, Sme2.5_01520.1_g00003.1, Sme2.5_00048.1_g00026.1, Sme2.5_02486.1_g00013.1, Sme2.5_05885.1_g00005.1, Sme2.5_13930.1_g00002.1, Sme2.5_07941.1_g00006.1, Sme2.5_00003.1_g00038.1, Sme2.5_00136.1_g00014.1, Sme2.5_02129.1_g00001.1, Sme2.5_01054.1_g00017.1,
Sme2.5_01125.1_g00010.1, Sme2.5_01596.1_g00001.1, Sme2.5_00896.1_g00010.1, Sme2.5_04483.1_g00002.1, Sme2.5_02309.1_g00014.1, Sme2.5_04354.1_g00002.1, Sme2.5_01563.1_g00005.1, Sme2.5_06901.1_g00001.1, Sme2.5_00201.1_g00005.1, Sme2.5_01158.1_g00008.1, Sme2.5_00550.1_g00022.1, Sme2.5_06118.1_g00002.1, Sme2.5_02633.1_g00004.1, Sme2.5_01698.1_g00011.1, Sme2.5_03733.1_g00002.1, Sme2.5_05580.1_g00004.1, Sme2.5_00312.1_g00001.1, Sme2.5_08755.1_g00002.1, Sme2.5_14669.1_g00002.1, Sme2.5_08739.1_g00001.1, Sme2.5_28349.1_g00001.1, Sme2.5_01141.1_g00007.1, Sme2.5_12486.1_g00001.1, Sme2.5_24535.1_g00001.1, Sme2.5_07438.1_g00005.1,
Sme2.5_08536.1_g00001.1, Sme2.5_12746.1_g00002.1, Sme2.5_01803.1_g00006.1, Sme2.5_00378.1_g00018.1, Sme2.5_01937.1_g00012.1, Sme2.5_01088.1_g00002.1, Sme2.5_04951.1_g00010.1, Sme2.5_03315.1_g00005.1, Sme2.5_01305.1_g00006.1, Sme2.5_00859.1_g00010.1, Sme2.5_00366.1_g00001.1, Sme2.5_01745.1_g00004.1, Sme2.5_02503.1_g00014.1, Sme2.5_29676.1_g00001.1, Sme2.5_07969.1_g00002.1, Sme2.5_19050.1_g00001.1, Sme2.5_00185.1_g00009.1, Sme2.5_11155.1_g00003.1, Sme2.5_02247.1_g00003.1, Sme2.5_00753.1_g00008.1, Sme2.5_16146.1_g00001.1, Sme2.5_01171.1_g00005.1, Sme2.5_23008.1_g00001.1, Sme2.5_19815.1_g00003.1, Sme2.5_02229.1_g00003.1,
Sme2.5_00185.1_g00006.1, Sme2.5_21042.1_g00001.1, Sme2.5_00012.1_g00002.1, Sme2.5_06212.1_g00001.1, Sme2.5_01063.1_g00005.1, Sme2.5_17451.1_g00001.1, Sme2.5_08907.1_g00001.1, Sme2.5_06226.1_g00005.1, Sme2.5_03245.1_g00002.1, Sme2.5_13199.1_g00002.1, Sme2.5_04832.1_g00008.1, Sme2.5_00628.1_g00005.1, Sme2.5_06271.1_g00002.1, Sme2.5_00622.1_g00005.1, Sme2.5_21731.1_g00002.1, Sme2.5_05585.1_g00002.1, Sme2.5_12307.1_g00001.1, Sme2.5_01520.1_g00004.1, Sme2.5_04779.1_g00002.1, Sme2.5_01003.1_g00002.1, Sme2.5_03290.1_g00013.1, Sme2.5_02509.1_g00003.1, Sme2.5_09562.1_g00001.1, Sme2.5_07214.1_g00001.1, Sme2.5_30354.1_g00001.1,
Sme2.5_03856.1_g00004.1, Sme2.5_25121.1_g00001.1, Sme2.5_01427.1_g00004.1, Sme2.5_04818.1_g00003.1, Sme2.5_00921.1_g00020.1, Sme2.5_06527.1_g00003.1, Sme2.5_10963.1_g00002.1, Sme2.5_07229.1_g00005.1, Sme2.5_00504.1_g00007.1, Sme2.5_09103.1_g00001.1, Sme2.5_28812.1_g00001.1, Sme2.5_08085.1_g00002.1, Sme2.5_00651.1_g00008.1, Sme2.5_02164.1_g00006.1, Sme2.5_01788.1_g00003.1, Sme2.5_05560.1_g00001.1, Sme2.5_04022.1_g00002.1, Sme2.5_14340.1_g00002.1, Sme2.5_02055.1_g00011.1, Sme2.5_02921.1_g00009.1, Sme2.5_01992.1_g00004.1, Sme2.5_14738.1_g00001.1, Sme2.5_20309.1_g00001.1, Sme2.5_07982.1_g00002.1, Sme2.5_00122.1_g00013.1,
Sme2.5_00038.1_g00005.1, Sme2.5_00155.1_g00012.1, Sme2.5_02951.1_g00008.1, Sme2.5_03751.1_g00001.1, Sme2.5_04276.1_g00002.1, Sme2.5_00386.1_g00002.1, Sme2.5_00609.1_g00008.1, Sme2.5_02431.1_g00002.1, Sme2.5_10685.1_g00007.1, Sme2.5_02471.1_g00001.1, Sme2.5_06392.1_g00003.1, Sme2.5_02130.1_g00005.1, Sme2.5_01578.1_g00006.1, Sme2.5_03516.1_g00006.1, Sme2.5_06339.1_g00003.1, Sme2.5_17727.1_g00002.1, Sme2.5_17384.1_g00001.1, Sme2.5_08274.1_g00003.1, Sme2.5_00488.1_g00001.1, Sme2.5_04636.1_g00004.1, Sme2.5_02848.1_g00007.1
